L-arginine biosynthesis in Snuella sedimenti

Class: Amino-acid biosynthesis. Proteins placed by automatic annotation (unreviewed entries).

Sub-pathway: N(2)-acetyl-L-ornithine from L-glutamate
Step 2 of 4: acetylglutamate kinase (EC 2.7.2.8). Genes: argB (JF259_00870, A0A8J7ILJ8)
  N-acetyl-L-glutamate + ATP = N-acetyl-L-glutamyl 5-phosphate + ADP [RHEA:14629]
Step 3 of 4: N-acetyl-gamma-glutamyl-phosphate reductase (EC 1.2.1.38). Genes: argC (JF259_00900, A0A8J7IFA6)
  N-acetyl-L-glutamate 5-semialdehyde + phosphate + NADP(+) = N-acetyl-L-glutamyl 5-phosphate + NADPH + H(+) [RHEA:21588]

Sub-pathway: carbamoyl phosphate from bicarbonate
Step 1 of 1: carbamoyl-phosphate synthase (glutamine-hydrolyzing) (EC 6.3.5.5). Genes: carA (JF259_02195, A0A8J7IS52)
  hydrogencarbonate + L-glutamine + 2 ATP + H2O = carbamoyl phosphate + L-glutamate + 2 ADP + phosphate + 2 H(+) [RHEA:18633]
  L-glutamine + H2O = L-glutamate + NH4(+) [RHEA:15889]

Sub-pathway: L-arginine from L-ornithine and carbamoyl phosphate
Step 3 of 3: argininosuccinate lyase (EC 4.3.2.1). Genes: argH (JF259_00860, A0A8J7IU33)
  2-(N(omega)-L-arginino)succinate = fumarate + L-arginine [RHEA:24020]

Not placed at a step:
Member: N-succinylornithine carbamoyltransferase (EC 2.1.3.11). Genes: argF' (JF259_00875, A0A8J7LME8)
  N(2)-succinyl-L-ornithine + carbamoyl phosphate = N(2)-succinyl-L-citrulline + phosphate + H(+) [RHEA:25884]
Other members. Genes: JF259_00905 (A0A8J7J952)
